Organism: Spirosoma aureum. Proteins placed by automatic annotation (unreviewed entries).

Member: N-acetylmuramic acid 6-phosphate etherase (EC 4.2.1.126). Genes: murQ (G8759_00485, A0A6G9AGB0)
  N-acetyl-D-muramate 6-phosphate + H2O = N-acetyl-D-glucosamine 6-phosphate + (R)-lactate [RHEA:26410]

Pathway: N-acetylmuramate degradation (amino-sugar metabolism) in Spirosoma aureum.
